Organism: Legionella rubrilucens. Proteins placed by automatic annotation (unreviewed entries).

Sub-pathway: glutathione from L-cysteine and L-glutamate
Step 2 of 2: glutathione synthase (EC 6.3.2.3). Genes: gshB (Lrub_0989, A0A0W0XWE6)
  gamma-L-glutamyl-L-cysteine + glycine + ATP = glutathione + ADP + phosphate + H(+) [RHEA:13557]

Pathway: glutathione biosynthesis (sulfur metabolism) in Legionella rubrilucens.
